L-valine biosynthesis in Isobaculum melis

Class: Amino-acid biosynthesis. Proteins placed by automatic annotation (unreviewed entries).

Sub-pathway: L-valine from pyruvate
Step 4 of 4: branched-chain-amino-acid transaminase (EC 2.6.1.42). Genes: ilvE (SAMN04488559_11170, A0A1H9T8T7)
  L-leucine + 2-oxoglutarate = 4-methyl-2-oxopentanoate + L-glutamate [RHEA:18321]
  L-valine + 2-oxoglutarate = 3-methyl-2-oxobutanoate + L-glutamate [RHEA:24813]
  L-isoleucine + 2-oxoglutarate = (S)-3-methyl-2-oxopentanoate + L-glutamate [RHEA:24801]
